Pantothenate/CoA biosynthesis in Candidatus Methanoperedenaceae archaeon GB37

Genome GCA_905171695.1 (Euryarchaeota); 6 of 13 orthologous groups present.

- GadA, Aspartate 1-decarboxylase (COG0076; EC 4.1.1.11): AIOGIFDO_01878 (CAD7776019.1, 373 aa)
- aPPS, Archaeal pantothenate synthetase (pantoate--beta-alanine ligase, ADP-forming) (COG1701; EC 6.3.2.44): AIOGIFDO_00231 (CAD7768361.1, 247 aa)
- PoK, Archaeal pantoate kinase (COG1829; EC 2.7.1.169): AIOGIFDO_02040 (CAD7776898.1, 294 aa)
- CoaBC, Phosphopantothenoylcysteine synthetase (COG0452; EC 4.1.1.36;EC 6.3.2.5): AIOGIFDO_01060 (CAD7771576.1, 400 aa)
- CAB4, Phosphopantetheine adenylyltransferase (COG1019; EC 2.7.7.3): AIOGIFDO_01537 (CAD7774200.1, 151 aa)
- CoaE, Dephospho-CoA kinase (COG0237; EC 2.7.1.24): AIOGIFDO_01243 (CAD7772482.1, 181 aa)
Not found in this genome: PanB (COG0413), PanE (COG1893), PanD (COG0853), PanC (COG0414), CoaA (COG1072), PanK (COG5146), CoaD (COG0669)
